# beta-Alanine metabolism - Natrinema zhouii
KEGG pathway nay00410
Organism: Natrinema zhouii (Prokaryotes > Archaea > Methanobacteriota > Natrinema)
Derived from the reference map by orthology, which does not show that the pathway is active here.
Class: Metabolism > Metabolism of other amino acids

Reactions:
- beta-Alanine <=> 3-Oxopropanoate. beta-Alanine + 2-Oxoglutarate <=> 3-Oxopropanoate + L-Glutamate (R00908, EC 2.6.1.19). Catalysed by 4-aminobutyrate aminotransferase: HYG81_14255, HYG81_07015.
- beta-Alanine => D-4'-Phosphopantothenate. ATP + (R)-4-Phosphopantoate + beta-Alanine <=> AMP + Diphosphate + D-4'-Phosphopantothenate (R09379, EC 6.3.2.36). Catalysed by 4-phosphopantoate---beta-alanine ligase: HYG81_06020.
- L-Aspartate => beta-Alanine. L-Aspartate <=> beta-Alanine + CO2 (R00489, EC 4.1.1.11). Catalysed by tyrosine decarboxylase / aspartate 1-decarboxylase: mfnA (HYG81_12375).
- 5,6-Dihydrouracil <=> 3-Ureidopropionate. 5,6-Dihydrouracil + H2O <=> 3-Ureidopropionate (R02269, EC 3.5.2.2). Catalysed by dihydropyrimidinase: HYG81_19310, HYG81_22910, HYG81_24055.
- 3-Ureidopropionate <=> beta-Alanine. 3-Ureidopropionate + H2O <=> beta-Alanine + CO2 + Ammonia (R00905, EC 3.5.1.6). Catalysed by beta-ureidopropionase / N-carbamoyl-L-amino-acid hydrolase: HYG81_19485.
- 3-Aminopropanal => beta-Alanine. 3-Aminopropanal + NAD+ + H2O <=> beta-Alanine + NADH + H+ (R00904, EC 1.2.1.3). Catalysed by aldehyde dehydrogenase (NAD+): HYG81_11860, HYG81_12855, HYG81_16620, HYG81_22840, HYG81_24695, HYG81_06765.
- 4-Aminobutyraldehyde => 4-Aminobutanoate. 4-Aminobutyraldehyde + NAD+ + H2O <=> 4-Aminobutanoate + NADH + H+ (R02549, EC 1.2.1.3). Catalysed by aldehyde dehydrogenase (NAD+): HYG81_11860, HYG81_12855, HYG81_16620, HYG81_22840, HYG81_24695, HYG81_06765.
